One subsystem of EMBL GEMs Reichenbachiella faecimaris DSM 26133, a genome-scale metabolic model of Reichenbachiella faecimaris DSM 26133: 3 reactions and 2 genes.
The model file names no subsystems; reactions are grouped by the subsystem or pathway that their identifiers have in BiGG, VMH, KEGG or MetaCyc, so a group may be only a fragment of its pathway.

- ATP + Deoxycytidine => ADP + DCMP + H+ in the cytosol. Deoxycytidine kinase (EC 2.7.1.145, 2.7.1.213, 2.7.1.74), encoded by WP_084370397.1.
- ATP + 2-(Formamido)-N1-(5-phospho-D-ribosyl)acetamidine => ADP + 5-amino-1-(5-phospho-D-ribosyl)imidazole + H+ + Phosphate in the cytosol. Phosphoribosylaminoimidazole synthetase (EC 6.3.3.1), encoded by WP_084372706.1.
- 2 H2O + O2 + Urate => Allantoin + CO2 + Hydrogen peroxide in the cytosol. Uricase (EC 1.7.3.3), no gene assigned.

Subsystem: Nucleotides and nucleic acids